Pathway: Propanoate metabolism - Salarchaeum sp. JOR-1
KEGG pathway salr00640
Organism: Salarchaeum sp. JOR-1 (Prokaryotes > Archaea > Methanobacteriota > Salarchaeum)
Derived from the reference map by orthology, which does not show that the pathway is active here.
Class: Metabolism > Carbohydrate metabolism

Propanoyl-CoA metabolism, propanoyl-CoA => succinyl-CoA (module M00741, complete in this genome):
1. Propanoyl-CoA => (S)-Methylmalonyl-CoA. ATP + Propanoyl-CoA + HCO3- <=> ADP + Orthophosphate + (S)-Methylmalonyl-CoA (R01859, EC 6.4.1.3). Catalysed by acetyl-CoA/propionyl-CoA/long-chain acyl-CoA carboxylase, biotin carboxylase, biotin carboxyl carrier protein: FQU85_12655; acetyl-CoA/propionyl-CoA carboxylase carboxyl transferase subunit: FQU85_12665; acetyl-CoA/propionyl-CoA carboxylase, PccX subunit: FQU85_12660.
2. (S)-Methylmalonyl-CoA <=> (R)-Methylmalonyl-CoA. (R)-Methylmalonyl-CoA <=> (S)-Methylmalonyl-CoA (R02765, EC 5.1.99.1). Catalysed by methylmalonyl-CoA/ethylmalonyl-CoA epimerase: mce (FQU85_11260).
3. (R)-Methylmalonyl-CoA <=> Succinyl-CoA (R00833, EC 5.4.99.2). Catalysed by methylmalonyl-CoA mutase, N-terminal domain: FQU85_01675, FQU85_11265; methylmalonyl-CoA mutase, C-terminal domain: FQU85_01595.

Further reactions:
* Propanoyl-CoA <=> Propionyladenylate. Propionyladenylate + CoA <=> AMP + Propanoyl-CoA (R00926, EC 6.2.1.1). Catalysed by acetyl-CoA synthetase: FQU85_11280, FQU85_08545, FQU85_01215, acs (FQU85_05805), FQU85_05815.
* Propionyladenylate <=> Propanoate. ATP + Propanoate <=> Diphosphate + Propionyladenylate (R01354, EC 6.2.1.1). Catalysed by acetyl-CoA synthetase: FQU85_11280, FQU85_08545, FQU85_01215, acs, FQU85_05815.
* Propanoate <=> Propanoyl-CoA. ATP + Propanoate + CoA <=> ADP + Orthophosphate + Propanoyl-CoA (R00920, EC 6.2.1.13). Catalysed by acetate---CoA ligase (ADP-forming): FQU85_08855.
* Propanoyl-CoA => 2-Oxobutanoate. 2 Oxidized ferredoxin + 2-Oxobutanoate + CoA <=> 2 Reduced ferredoxin + Propanoyl-CoA + CO2 + 2 H+ (R01199, EC 1.2.7.1). Catalysed by pyruvate ferredoxin oxidoreductase alpha subunit: FQU85_08435; pyruvate ferredoxin oxidoreductase beta subunit: FQU85_08440.
* Enzyme N6-(dihydrolipoyl)lysine => Enzyme N6-(lipoyl)lysine. Enzyme N6-(dihydrolipoyl)lysine + NAD+ <=> Enzyme N6-(lipoyl)lysine + NADH + H+ (R07618, EC 1.8.1.4). Catalysed by dihydrolipoyl dehydrogenase: lpdA (FQU85_03995).
* beta-Alanine <=> 3-Oxopropanoate. beta-Alanine + 2-Oxoglutarate <=> 3-Oxopropanoate + L-Glutamate (R00908, EC 2.6.1.19). Catalysed by 4-aminobutyrate aminotransferase: FQU85_12415.
* Acetyl-CoA => Malonyl-CoA. ATP + Acetyl-CoA + HCO3- <=> ADP + Orthophosphate + Malonyl-CoA (R00742, EC 6.4.1.2). Catalysed by acetyl-CoA/propionyl-CoA/long-chain acyl-CoA carboxylase, biotin carboxylase, biotin carboxyl carrier protein: FQU85_12655; acetyl-CoA/propionyl-CoA carboxylase carboxyl transferase subunit: FQU85_12665; acetyl-CoA/propionyl-CoA carboxylase, PccX subunit: FQU85_12660.
* Succinate <=> Succinyl-CoA. ATP + Succinate + CoA <=> ADP + Orthophosphate + Succinyl-CoA (R00405, EC 6.2.1.5). Catalysed by succinyl-CoA synthetase alpha subunit: sucD (FQU85_12685); succinyl-CoA synthetase beta subunit: sucC (FQU85_12680).

Modules complete in this genome:
* Propanoyl-CoA metabolism, propanoyl-CoA => succinyl-CoA (M00741)
